Photosystem II in Candidatus Roseilinea

Genome GCA_025998955.1 (Chloroflexota); 1 of 26 orthologous groups present.

- PsbD, Photosystem II reaction center D2, PsbD (COG5719): KatS3mg053_2951 (BCX05013.1, 296 aa), KatS3mg053_2952 (BCX05014.1, 285 aa)
Not found in this genome: PsbA (COG5716), PsbB (COG5717), PsbC (COG5718), PsbE (COG5720), PsbF (COG5721), PsbH (COG5722), PsbI (COG5723), PsbJ (COG5724), PsbK (COG5725), PsbL (COG5726), PsbM (COG5727), PsbN (COG5728), PsbO (COG5729), PsbP (COG5730), PsbT (COG5731), PsbW (COG5732), PsbX (COG5733), PsbY (COG5734), PsbZ (COG5735), Psb27 (COG5736), PsbU (COG5737), PsbV (COG5738), PsbQ (COG5739), THF1 (COG5740), Ycf12 (COG5741)
